One subsystem of EMBL GEMs Bacillus okuhidensis DSM 13666, a genome-scale metabolic model of Bacillus okuhidensis DSM 13666: 13 reactions and 16 genes.
The model file names no subsystems; reactions are grouped by the subsystem or pathway that their identifiers have in BiGG, VMH, KEGG or MetaCyc, so a group may be only a fragment of its pathway.

reaction | equation | compartment | EC | gene rule | PMID
Alanyl aminopeptidase (cys-gly) | Cys-Gly + H2O => L-Cysteine + Glycine | cytosol | 3.4.13.18 | FED51_RS08030 or FED51_RS17345 or FED51_RS06965 | -
Cysteine synthase  Thiosulfate | O-Acetyl-L-serine + Reduced thioredoxin + Thiosulfate <=> Acetate + L-Cysteine + H+ + Sulfite + Oxidized thioredoxin | cytosol | 2.5.1.47, 2.5.1.49, 4.2.99.8 | cysK | -
Cysteine Desulfhydrase | L-Cysteine + H2O => Hydrogen sulfide + Ammonium + Pyruvate | cytosol | 4.4.1.8 | FED51_RS03075 or WP_053432523.1 | -
Cysteine synthase | O-Acetyl-L-serine + Hydrogen sulfide => Acetate + L-Cysteine + H+ | cytosol | 2.5.1.65 | cysK | -
Cysteine desulfurase | L-Cysteine => L-Alanine + Sulfur | cytosol | - | FED51_RS06965 | -
Cysteine transaminase | 2-Oxoglutarate + L-Cysteine <=> L-Glutamate + Mercaptopyruvate | cytosol | 2.6.1.3 | FED51_RS04915 | -
Cysteine synthase | O-Acetyl-L-serine + Hydrogen sulfide => Acetate + L-Cysteine | cytosol | 2.5.1.47, 2.5.1.65 | cysK | -
Sulfate adenyltransferase | ATP + GTP + H2O + Sulfate => Adenosine 5'-phosphosulfate + GDP + Phosphate + Diphosphate | cytosol | 2.7.7.4 | tuf | -
Adenylyl-sulfate kinase | Adenosine 5'-phosphosulfate + ATP => ADP + H+ + 3'-Phosphoadenylyl sulfate | cytosol | 2.7.1.25 | FED51_RS18700 or cysC or cysC | -
Phosphoadenylyl-sulfate reductase (thioredoxin) | 3'-Phosphoadenylyl sulfate + Reduced thioredoxin => 2 H+ + Adenosine 3',5'-bisphosphate + Sulfite + Oxidized thioredoxin | cytosol | 1.8.4.8 | FED51_RS10275 or FED51_RS08110 | -
3',5'-bisphosphate nucleotidase | H2O + Adenosine 3',5'-bisphosphate => AMP + Phosphate | cytosol | 3.1.3.7 | - | -
Serine O-acetyltransferase | Acetyl-CoA + L-Serine <=> O-Acetyl-L-serine + CoA | cytosol | 2.3.1.30 | cysE or FED51_RS11185 | -
O-acetyl-L-serine sulfhydrylase | O-Acetyl-L-serine + Thiosulfate => Acetate + S-Sulfo-L-cysteine | cytosol | 2.5.1.47 | cysK or fliI or FED51_RS08805 | -

Genes: FED51_RS18700, cysC, cysK, FED51_RS08030, FED51_RS17345, FED51_RS06965, FED51_RS03075, WP_053432523.1, FED51_RS04915, FED51_RS10275, FED51_RS08110, tuf, cysE, FED51_RS11185, fliI, FED51_RS08805

Subsystem: Cysteine Metabolism